FMN biosynthesis in Rhizobium pisi

Class: Cofactor biosynthesis. Proteins placed by automatic annotation (unreviewed entries).

Sub-pathway: FMN from riboflavin (ATP route)
Step 1 of 1: riboflavin kinase (EC 2.7.1.26); FAD synthase (EC 2.7.7.2). Genes: FHS26_001412 (A0A7W5FYE5)
  riboflavin + ATP = FMN + ADP + H(+) [RHEA:14357]
  FMN + ATP + H(+) = FAD + diphosphate [RHEA:17237]
